A KEGG organism pathway
Organism: Microbacterium maritypicum (Prokaryotes > Bacteria > Actinomycetota > Microbacterium)
Projected from a reference pathway through KEGG orthologs, so not all of it need apply to this organism.

## Reactions
  Trinitrotoluene => 4-Hydroxylamino-2,6-dinitrotoluene. Trinitrotoluene + 2 NADPH + 2 H+ <=> 4-Hydroxylamino-2,6-dinitrotoluene + 2 NADP+ + H2O (R08014, EC 1.-.-.-). Catalysed by N-ethylmaleimide reductase: NMQ05_15415.
  Trinitrotoluene => 4-Hydroxylamino-2,6-dinitrotoluene. Trinitrotoluene + 2 NADH + 2 H+ <=> 4-Hydroxylamino-2,6-dinitrotoluene + 2 NAD+ + H2O (R08017, EC 1.-.-.-). Catalysed by N-ethylmaleimide reductase: NMQ05_15415.
  Trinitrotoluene => 2-Hydroxylamino-4,6-dinitrotoluene. Trinitrotoluene + 2 NADH + 2 H+ <=> 2-Hydroxylamino-4,6-dinitrotoluene + 2 NAD+ + H2O (R08042, EC 1.-.-.-). Catalysed by N-ethylmaleimide reductase: NMQ05_15415.

This pathway is Nitrotoluene degradation - Microbacterium maritypicum.
KEGG pathway mliq00633
Class: Metabolism > Xenobiotics biodegradation and metabolism
